Menaquinone biosynthesis in Centipeda timonae

Class: Quinol/quinone metabolism. Proteins placed by automatic annotation (unreviewed entries).

Member: aminodeoxyfutalosine synthase (EC 2.5.1.120). Genes: mqnE (H1B31_01750, A0A7G7VKR7), mqnE (H1B31_01785, A0A7G7VKS4)
  3-[(1-carboxyvinyl)-oxy]benzoate + S-adenosyl-L-methionine + H2O = 6-amino-6-deoxyfutalosine + hydrogencarbonate + L-methionine + H(+) [RHEA:33075]
Member: cyclic dehypoxanthinyl futalosine synthase (EC 1.21.98.1). Genes: mqnC (H1B31_01745, A0A7G7VKR6)
  dehypoxanthine futalosine + S-adenosyl-L-methionine = cyclic dehypoxanthinylfutalosinate + 5'-deoxyadenosine + L-methionine + H(+) [RHEA:33083]
Member: chorismate dehydratase (EC 4.2.1.151). Genes: mqnA (H1B31_02425, A0A7G7VL40)
  chorismate = 3-[(1-carboxyvinyl)-oxy]benzoate + H2O [RHEA:40051]
